# Phenylalanine metabolism - Rhizobium bangladeshense
KEGG pathway rban00360
Organism: Rhizobium bangladeshense (Prokaryotes > Bacteria > Alphaproteobacteria > Rhizobium)
The steps and any description are KEGG's general ones. This genome's genes are matched to them by orthology.
Only part of this genome's gene assignments is listed here.
Class: Metabolism > Amino acid metabolism

[Reactions]
trans-Cinnamate => cis-3-(3-Carboxyethenyl)-3,5-cyclohexadiene-1,2-diol. trans-Cinnamate + Oxygen + NADH + H+ <=> cis-3-(3-Carboxyethenyl)-3,5-cyclohexadiene-1,2-diol + NAD+ (R06783, EC 1.14.12.19). Catalysed by 3-phenylpropionate/trans-cinnamate dioxygenase ferredoxin reductase component: J2J98_06730, J2J98_13275, J2J98_26005.
5-Carboxy-2-pentenoyl-CoA => (3S)-3-Hydroxyadipyl-CoA. 5-Carboxy-2-pentenoyl-CoA + H2O <=> (3S)-3-Hydroxyadipyl-CoA (R06942, EC 4.2.1.17). Catalysed by enoyl-CoA hydratase: J2J98_01755.
(3S)-3-Hydroxyadipyl-CoA => 3-Oxoadipyl-CoA. (3S)-3-Hydroxyadipyl-CoA + NAD+ <=> 3-Oxoadipyl-CoA + NADH + H+ (R06941, EC 1.1.1.157). Catalysed by 3-hydroxybutyryl-CoA dehydrogenase: J2J98_19280.
Phenylpropanoate => cis-3-(Carboxy-ethyl)-3,5-cyclo-hexadiene-1,2-diol. Phenylpropanoate + Oxygen + NADH + H+ <=> cis-3-(Carboxy-ethyl)-3,5-cyclo-hexadiene-1,2-diol + NAD+ (R06782, EC 1.14.12.19). Catalysed by 3-phenylpropionate/trans-cinnamate dioxygenase ferredoxin reductase component: J2J98_06730, J2J98_13275, J2J98_26005.
Phenylpyruvate <=> L-Phenylalanine. L-Phenylalanine + 2-Oxoglutarate <=> Phenylpyruvate + L-Glutamate (R00694, EC 2.6.1.1, 2.6.1.57, 2.6.1.9). Catalysed by aspartate aminotransferase: J2J98_15110, J2J98_26630; histidinol-phosphate aminotransferase: J2J98_06665, J2J98_19365, J2J98_20395, J2J98_26700; aromatic-amino-acid transaminase: J2J98_23540.
D-Phenylalanine => Phenylpyruvate. D-Phenylalanine + H2O + Quinone <=> Phenylpyruvate + Ammonia + Hydroquinone (R01374, EC 1.4.5.1). Catalysed by D-amino-acid dehydrogenase: J2J98_22845, J2J98_26175.
Phenylpyruvate => 2-Hydroxyphenylacetate. Phenylpyruvate + Oxygen <=> 2-Hydroxyphenylacetate + CO2 (R01372, EC 1.13.11.27). Catalysed by 4-hydroxyphenylpyruvate dioxygenase: hppD (J2J98_08710).
D-Phenylalanine <=> Phenylpyruvate. D-Phenylalanine + 2-Oxoglutarate <=> Phenylpyruvate + D-Glutamate (R01582, EC 2.6.1.21). Catalysed by D-alanine transaminase: J2J98_10100.
2-Phenylacetamide => Phenylacetic acid. 2-Phenylacetamide + H2O <=> Phenylacetic acid + Ammonia (R02540, EC 3.5.1.4). Catalysed by amidase: J2J98_29885, J2J98_30065.
L-Phenylalanine => N-Acetyl-L-phenylalanine. Acetyl-CoA + L-Phenylalanine <=> CoA + N-Acetyl-L-phenylalanine (R00693, EC 2.3.1.53). Catalysed by L-phenylalanine/L-methionine N-acetyltransferase: J2J98_14290.
L-Phenylalanine => 2-Phenylacetamide. L-Phenylalanine + Oxygen <=> 2-Phenylacetamide + CO2 (R00698, EC 1.11.1.21). Catalysed by catalase-peroxidase: katG (J2J98_22200).
Phenethylamine <=> Phenylacetaldehyde. Phenethylamine + Oxygen + H2O <=> Phenylacetaldehyde + Ammonia + Hydrogen peroxide (R02613, EC 1.4.3.21, 1.4.3.4). Catalysed by monoamine oxidase: J2J98_25775; primary-amine oxidase: J2J98_22585.
L-Phenylalanine => L-Tyrosine. Tetrahydrobiopterin + L-Phenylalanine + Oxygen <=> Dihydrobiopterin + L-Tyrosine + H2O (R01795, EC 1.14.16.1). Catalysed by phenylalanine-4-hydroxylase: J2J98_08695.
